Valine, leucine, and isoleucine metabolism in Patulibacter medicamentivorans I11
Subsystem of EMBL GEMs Patulibacter medicamentivorans I11, a genome-scale metabolic model of Patulibacter medicamentivorans I11. It holds 20 reactions and 21 genes.
The model file names no subsystems; reactions are grouped by the subsystem or pathway that their identifiers have in BiGG, VMH, KEGG or MetaCyc, so a group may be only a fragment of its pathway.

- H2O + (S)-3-Hydroxyisobutyryl-CoA => Coenzyme A + H+ + 3-Hydroxy-2-methylpropanoate in the cytosol. 3-hydroxyisobutyryl-CoA hydrolase (EC 3.1.2.4), no gene assigned.
- Nicotinamide adenine dinucleotide + 3-Hydroxy-2-methylpropanoate => H+ + Nicotinamide adenine dinucleotide - reduced + (S)-Methylmalonate semialdehyde in the cytosol. 3-hydroxyisobutyrate dehydrogenase (EC 1.1.1.35), no gene assigned.
- H+ + 2 Pyruvate => (S)-2-Acetolactate + CO2 in the cytosol. Acetolactate synthase (EC 2.2.1.6), encoded by (WP_007574285.1 and WP_007575028.1) or (WP_007575026.1 and WP_007575028.1).
- (R)-2,3-Dihydroxy-3-methylbutanoate + Nicotinamide adenine dinucleotide phosphate <=> (S)-2-Acetolactate + H+ + Nicotinamide adenine dinucleotide phosphate - reduced in the cytosol. Ketol-acid reductoisomerase (2,3-dihydroxy-3-methylbutanoate) (EC 1.1.1.86), encoded by WP_007571274.1.
- O2 + 2 Isobutyryl-CoA => 2 H2O + 2 2-Methylprop-2-enoyl-CoA in the cytosol. Acyl CoA dehydrogenase  isobutyryl CoA (EC 1.3.99.2), encoded by WP_007575181.1 or WP_040599947.1.
- (R)-2,3-Dihydroxy-3-methylbutanoate => 3-Methyl-2-oxobutanoate + H2O in the cytosol. Dihydroxy-acid dehydratase (2,3-dihydroxy-3-methylbutanoate) (EC 4.2.1.9), encoded by WP_007570946.1 or WP_007577243.1 or WP_040598884.1.
- 3-Methyl-2-oxobutanoate + Acetyl-CoA + H2O => 3-Carboxy-3-hydroxy-4-methylpentanoate + Coenzyme A + H+ in the cytosol. 2-isopropylmalate synthase (EC 2.3.3.13), encoded by WP_007570863.1 or WP_007571283.1 or WP_007571305.1.
- 2-Isopropylmaleate + H2O <=> 3-Carboxy-3-hydroxy-4-methylpentanoate in the cytosol. 2-isopropylmalate hydratase (EC 4.2.1.33), encoded by WP_007571289.1 or (WP_007569870.1 and WP_007571289.1) or (WP_007571289.1 and WP_007571291.1).
- H2O + Nicotinamide adenine dinucleotide + L-Valine <=> 3-Methyl-2-oxobutanoate + H+ + Nicotinamide adenine dinucleotide - reduced + Ammonium in the cytosol. Valine dehydrogenase (EC 1.4.1.23, 1.4.1.9), encoded by WP_007575890.1.
- 2-Oxoglutarate + L-Valine <=> 3-Methyl-2-oxobutanoate + L-Glutamate in the cytosol. Valine transaminase (EC 2.6.1.6), encoded by WP_007571304.1.
- 2-Oxoglutarate + L-Isoleucine <=> (S)-3-Methyl-2-oxopentanoate + L-Glutamate in the cytosol. Isoleucine transaminase (EC 2.6.1.42), encoded by WP_007571304.1.
- 4-Methyl-2-oxopentanoate + L-Glutamate => 2-Oxoglutarate + L-Leucine in the cytosol. Leucine transaminase (irreversible) (EC 2.6.1.67), encoded by WP_007571304.1.
- H2O + L-Leucine + Nicotinamide adenine dinucleotide <=> 4-Methyl-2-oxopentanoate + H+ + Nicotinamide adenine dinucleotide - reduced + Ammonium in the cytosol. L leucine dehydrogenase (EC 1.4.1.9), encoded by WP_007575890.1.
- 3-Carboxy-2-hydroxy-4-methylpentanoate + Nicotinamide adenine dinucleotide => 3-Carboxy-4-methyl-2-oxopentanoate + H+ + Nicotinamide adenine dinucleotide - reduced in the cytosol. 3-isopropylmalate dehydrogenase (EC 1.1.1.85), encoded by WP_007569873.1 or WP_007571295.1 or WP_007575882.1.
- 3-Carboxy-4-methyl-2-oxopentanoate + H+ => 4-Methyl-2-oxopentanoate + CO2 in the cytosol. 2-Oxo-4-methyl-3-carboxypentanoate decarboxylation (EC 1.1.1.85), encoded by WP_007569873.1 or WP_007571295.1 (can also be spontaneous).
- 3-Carboxy-2-hydroxy-4-methylpentanoate <=> 2-Isopropylmaleate + H2O in the cytosol. 3-isopropylmalate dehydratase (EC 4.2.1.33), encoded by WP_007571289.1 or (WP_007569870.1 and WP_007571289.1) or (WP_007571289.1 and WP_007571291.1).
- L-Threonine => 2-Oxobutanoate + Ammonium in the cytosol. L-threonine deaminase (EC 4.3.1.19), encoded by WP_007570842.1.
- 2-Oxobutanoate + H+ + Pyruvate => (S)-2-Aceto-2-hydroxybutanoate + CO2 in the cytosol. 2-aceto-2-hydroxybutanoate synthase (EC 2.2.1.6), encoded by (WP_007574285.1 and WP_007575028.1) or (WP_007575026.1 and WP_007575028.1).
- (S)-2-Aceto-2-hydroxybutanoate + H+ + Nicotinamide adenine dinucleotide phosphate - reduced <=> (R)-2,3-Dihydroxy-3-methylpentanoate + Nicotinamide adenine dinucleotide phosphate in the cytosol. Ketol-acid reductoisomerase (2-Acetolactate) (EC 1.1.1.86), encoded by WP_007571274.1.
- (R)-2,3-Dihydroxy-3-methylpentanoate => (S)-3-Methyl-2-oxopentanoate + H2O in the cytosol. Dihydroxy-acid dehydratase (2,3-dihydroxy-3-methylpentanoate) (EC 4.2.1.9), encoded by WP_007570946.1 or WP_007577243.1 or WP_040598884.1.